L-methionine biosynthesis via de novo pathway in Corynebacterium gallinarum

Class: Amino-acid biosynthesis. Proteins placed by automatic annotation (unreviewed entries).

Sub-pathway: L-homoserine from L-aspartate
Step 1 of 3: aspartate kinase (EC 2.7.2.4). Genes: H9627_06440 (A0A8I0HPP8)
  L-aspartate + ATP = 4-phospho-L-aspartate + ADP [RHEA:23776]
Step 2 of 3: aspartate-semialdehyde dehydrogenase (EC 1.2.1.11). Genes: asd (H9627_06445, A0A8I0HPT5)
  L-aspartate 4-semialdehyde + phosphate + NADP(+) = 4-phospho-L-aspartate + NADPH + H(+) [RHEA:24284]
Step 3 of 3: homoserine dehydrogenase (EC 1.1.1.3). Genes: H9627_09555 (A0A8I0HQM0)
  L-homoserine + NAD(+) = L-aspartate 4-semialdehyde + NADH + H(+) [RHEA:15757]
  L-homoserine + NADP(+) = L-aspartate 4-semialdehyde + NADPH + H(+) [RHEA:15761]

Sub-pathway: L-methionine from L-homocysteine (MetE route)
Step 1 of 1: 5-methyltetrahydropteroyltriglutamate--homocysteine S-methyltransferase (EC 2.1.1.14). Genes: metE (H9627_09760, A0A8I0HPL0)
  5-methyltetrahydropteroyltri-L-glutamate + L-homocysteine = tetrahydropteroyltri-L-glutamate + L-methionine [RHEA:21196]

Sub-pathway: L-methionine from L-homocysteine (MetH route)
Step 1 of 1: methionine synthase (EC 2.1.1.13). Genes: metH (H9627_08875, A0A8I0HP72)
  (6S)-5-methyl-5,6,7,8-tetrahydrofolate + L-homocysteine = (6S)-5,6,7,8-tetrahydrofolate + L-methionine [RHEA:11172]

Sub-pathway: O-acetyl-L-homoserine from L-homoserine
Step 1 of 1: homoserine O-acetyltransferase (EC 2.3.1.31). Genes: metXA (H9627_03290, A0A8I0HMN1)
  L-homoserine + acetyl-CoA = O-acetyl-L-homoserine + CoA [RHEA:13701]
